Organism: Rattus norvegicus (translated from human by orthology)
Modification: phosphorylation

Substrates and sites (the sources may list a subunit or partner of the modifying enzyme):
Egfr: Tyr1017 [SIGNOR; PMID 21262974]
Erbb2: Tyr879 [SIGNOR; PMID 21262974]; Tyr1223 [SIGNOR; PMID 21262974]
Mapk1: Tyr185 [Reactome, SIGNOR; PMID 10224087]
Mapk3: Tyr205 [Reactome, SIGNOR; PMID 10224087, 12840032]

Enzyme: Dusp3